Organism: Pseudobacter ginsenosidimutans. Proteins placed by automatic annotation (unreviewed entries).

Member: glutathione gamma-glutamate hydrolase (EC 3.4.19.13); gamma-glutamyltransferase (EC 2.3.2.2). Genes: EV199_0767 (A0A4Q7N373)
  an S-substituted glutathione + H2O = an S-substituted L-cysteinylglycine + L-glutamate [RHEA:59468]
  an N-terminal (5-L-glutamyl)-[peptide] + an alpha-amino acid = 5-L-glutamyl amino acid + an N-terminal L-alpha-aminoacyl-[peptide] [RHEA:23904]
  glutathione + H2O = L-cysteinylglycine + L-glutamate [RHEA:28807]

Pathway: glutathione metabolism (sulfur metabolism) in Pseudobacter ginsenosidimutans.
